Organism: Rattus norvegicus (translated from human by orthology)

Regulation collected from pathway and interaction resources:
A0A0G2K2R3 inhibits (majority of sources) or activates [this gene product] [ARACNe-GTEx, ExTRI, GEREDB, RegNetwork, SIGNOR, TRED, TRRUST, DoRothEA confidence A; PMID 12482956, 15126568, 15494461, 17350963, 21757506]
Ctnnb1 induces transcription of [this gene product] [TFactS; PMID 17693601]
Pax6 (Paired box protein Pax-6) represses transcription of [this gene product] [Pavlidis2021; PMID 26138486]
Q6MG87 induces transcription of [this gene product] [SIGNOR, TRRUST, DoRothEA confidence D; PMID 15494461]
Binding partners, no direction known: A0A8I6G664 [HPRD, SPIKE; PMID 15247416, 17145710]; Eif4e [HPRD, SPIKE; PMID 15247416, 17145710]

Target: A6JI86
Identifier: A6JI86